Path2Models BMID000000140301: Alanine, aspartate and glutamate metabolism
Organism: Borrelia recurrentis (strain A1)
7 reactions and 6 genes.
The model assigns no subsystems; reactions are grouped by the KEGG pathway of their KEGG reaction, so a group may be only a fragment of its pathway. Arrows are two-way because the pipeline did not curate directions.

- AMP + fumarate(2-) <-> N(6)-(1,2-dicarboxylatoethyl)-AMP(4-) in the intracellular. N6-(1,2-dicarboxyethyl)AMP AMP-lyase (fumarate-forming) (EC 4.3.2.2), encoded by BRE_424 or MetaCyc_GJIA_424_MONOMER.
- H(+) + IMP(2-) + L-aspartate(1-) + GTP <-> 2 H(+) + GDP(2-) + N(6)-(1,2-dicarboxylatoethyl)-AMP(4-) + phosphate in the intracellular. IMP:L-aspartate ligase (GDP-forming) (EC 6.3.4.4), encoded by BRE_423 or MetaCyc_GJIA_423_MONOMER.
- L-glutamine zwitterion + beta-D-fructofuranose 6-phosphate(2-) <-> 2-ammonio-2-deoxy-D-glucopyranose 6-phosphate(1-) + L-glutamate in the intracellular. L-glutamine:D-fructose-6-phosphate isomerase (deaminating) (EC 2.6.1.16), encoded by BRE_152.
- H2O + L-glutamine zwitterion <-> NH4(+) + L-glutamate in the intracellular. L-Glutamine amidohydrolase (EC 1.4.1.13, 1.4.7.1, 3.5.1.2, 3.5.1.38, 4.3.3.6, 6.3.5.4, 6.3.5.5), no gene assigned.
- H2O + 2 ATP + L-glutamine zwitterion + bicarbonate <-> 2 H(+) + carbamoyl phosphate(2-) + 2 ADP + L-glutamate + phosphate in the intracellular. hydrogen-carbonate:L-glutamine amido-ligase (ADP-forming, carbamate-phosphorylating) (EC 6.3.5.5), encoded by MetaCyc_GJIA_853_MONOMER.
- L-argininium(1+) + fumarate(2-) <-> (N(omega)-L-arginino)succinate(1-) in the intracellular. 2-(Nomega-L-arginino)succinate arginine-lyase (fumarate-forming) (EC 4.3.2.1), no gene assigned.
- H(+) + diphosphate(3-) + AMP + (N(omega)-L-arginino)succinate(1-) <-> L-citrulline zwitterion + ATP + L-aspartate(1-) in the intracellular. L-Citrulline:L-aspartate ligase (AMP-forming) (EC 6.3.4.5), no gene assigned.